EMBL GEMs Sulfuritalea hydrogenivorans sk43H DSM 22779: Histidine metabolism
Organism: Sulfuritalea hydrogenivorans sk43H DSM 22779
10 reactions and 12 genes.
The model file names no subsystems; reactions are grouped by the subsystem or pathway that their identifiers have in BiGG, VMH, KEGG or MetaCyc, so a group may be only a fragment of its pathway.

- ATP + Alpha-D-Ribose 5-phosphate <=> AMP + H+ + 5-Phospho-alpha-D-ribose 1-diphosphate in the cytosol. Phosphoribosylpyrophosphate synthetase (EC 2.7.6.1), encoded by WP_041100795.1.
- ATP + 5-Phospho-alpha-D-ribose 1-diphosphate => Diphosphate + 1-(5-Phosphoribosyl)-ATP in the cytosol. ATP phosphoribosyltransferase (EC 2.4.2.17), encoded by WP_041100157.1.
- H2O + 1-(5-Phosphoribosyl)-ATP => H+ + Diphosphate + 1-(5-Phosphoribosyl)-AMP in the cytosol. Phosphoribosyl-ATP pyrophosphatase (EC 3.6.1.31), encoded by WP_041100139.1.
- H2O + 1-(5-Phosphoribosyl)-AMP => 1-(5-Phosphoribosyl)-5-[(5-phosphoribosylamino)methylideneamino]imidazole-4-carboxamide in the cytosol. Phosphoribosyl-AMP cyclohydrolase (EC 3.5.4.19), encoded by WP_084207420.1.
- 1-(5-Phosphoribosyl)-5-[(5-phosphoribosylamino)methylideneamino]imidazole-4-carboxamide <=> 5-[(5-phospho-1-deoxyribulos-1-ylamino)methylideneamino]-1-(5-phosphoribosyl)imidazole-4-carboxamide in the cytosol. 1-(5-phosphoribosyl)-5-[(5-phosphoribosylamino)methylideneamino)imidazole-4-carboxamide isomerase (EC 5.3.1.16), encoded by WP_041100145.1.
- L-Glutamine + 5-[(5-phospho-1-deoxyribulos-1-ylamino)methylideneamino]-1-(5-phosphoribosyl)imidazole-4-carboxamide => 5-Amino-1-(5-Phospho-D-ribosyl)imidazole-4-carboxamide + D-erythro-1-(Imidazol-4-yl)glycerol 3-phosphate + L-Glutamate + H+ in the cytosol. Imidazole-glycerol-3-phosphate synthase (EC 4.1.3.-), encoded by WP_041100143.1 and WP_041100147.1.
- D-erythro-1-(Imidazol-4-yl)glycerol 3-phosphate => H2O + 3-(Imidazol-4-yl)-2-oxopropyl phosphate in the cytosol. Imidazoleglycerol-phosphate dehydratase (EC 4.2.1.19), encoded by WP_041102370.1.
- L-Glutamate + 3-(Imidazol-4-yl)-2-oxopropyl phosphate => 2-Oxoglutarate + L-Histidinol phosphate in the cytosol. Histidinol-phosphate transaminase (EC 2.6.1.9), encoded by WP_041100149.1.
- H2O + L-Histidinol phosphate => L-Histidinol + Phosphate in the cytosol. Histidinol-phosphatase (EC 3.1.3.15), encoded by WP_041098450.1 or WP_041100531.1.
- H2O + L-Histidinol + 2 NAD+ => 3 H+ + L-Histidine + 2 NADH in the cytosol. Histidinol dehydrogenase (EC 1.1.1.23), encoded by WP_041100155.1.